Organism: Homo sapiens
Evidence: text mining, prediction, high-throughput screens or automatic expansion of pathway diagrams; not curated as such by hand

Text-mined or predicted regulation:
- [this gene product] ([this gene product]) induces transcription of [this gene product] [ExTRI; PMID 17912029, 22625849]
- CDX1 (Homeobox protein CDX-1) induces transcription of [this gene product] [GEREDB; PMID 18234726]
- Transcription factors without a cited paper, each regulates transcription of [this gene product]: CTCF, E2F1, EGR1, ESR1, FOXA1, HNF4A, PRDM14, SOX2, STAT1, TFAP2C, ZNF263 [PAZAR, DoRothEA confidence D]; DNMT1 [IntAct, DoRothEA confidence D]; MBD3, THAP1 [ReMap, DoRothEA confidence D]

Target: GATA5
Identifier: Q9BWX5
Protein name: Transcription factor GATA-5